Organism: Fragaria vesca
Source: MapMan bin assignment (PLAZA 5.0)

Genes assigned to this bin (2):
- FvH4_3g09480
- FvH4_2g17320

MapMan bin: RNA biosynthesis > RNA polymerase II-dependent transcription > transcription co-activation > MEDIATOR complex > head module > component MED19
Identifier: 15.3.4.4.1.6
Parent bin: RNA biosynthesis > RNA polymerase II-dependent transcription > transcription co-activation > MEDIATOR complex > head module
